Lycopene biosynthesis in Bixa orellana

Class: Carotenoid biosynthesis. Proteins placed by automatic annotation (unreviewed entries).

Member: 15-cis-phytoene desaturase (EC 1.3.5.5). Genes: PDS1 (A0A140CWP7)
  2 a plastoquinone + 15-cis-phytoene = 9,9',15-tri-cis-zeta-carotene + 2 a plastoquinol [RHEA:30287]
Member: 9,9'-di-cis-zeta-carotene desaturase (EC 1.3.5.6). Genes: ZDS (A0A140CWQ0)
  9,9'-di-cis-zeta-carotene + 2 a quinone = 7,7',9,9'-tetra-cis-lycopene + 2 a quinol [RHEA:30955]
Member: prolycopene isomerase (EC 5.2.1.13). Genes: CRTISO1a (A0A140CWQ1), CRTISO1b (A0A140CWQ2)
  7,7',9,9'-tetra-cis-lycopene = all-trans-lycopene [RHEA:30971]
